Protein biosynthesis > ribosome biogenesis > small ribosomal subunit (SSU) > SSU processome > pre-40S ribosomal subunit nuclear assembly > assembly factor (NOC4)
Zea mays, MapMan bin assignment (MapMan store resource 537)

Identifier: 17.1.3.2.1.13
Parent bin: Protein biosynthesis > ribosome biogenesis > small ribosomal subunit (SSU) > SSU processome > pre-40S ribosomal subunit nuclear assembly

Genes assigned to this bin (6):
LOC100281607, LOC100384437, Zm00001d007236, Zm00001d030631, Zm00001d050137, Zm00001d051145
